# Protein modification > acetylation > NatB N-terminal acetylase complex

Organism: Beta vulgaris subsp. vulgaris
Source: MapMan bin assignment (MapMan store resource 534)

Protein modification > acetylation > NatB N-terminal acetylase complex > catalytic component NAA20 (1):
bv7_161240_rdgo

Protein modification > acetylation > NatB N-terminal acetylase complex > auxiliary component NAA25 (1):
bv7_175000_xpyt

Identifier: 18.2.2
Parent bin: Protein modification > acetylation
Child terms with annotated genes: Protein modification > acetylation > NatB N-terminal acetylase complex > catalytic component NAA20 (1); Protein modification > acetylation > NatB N-terminal acetylase complex > auxiliary component NAA25 (1)
